DNA replication in Hydrogenispora ethanolica

Class: Genetic information processing. Proteins placed by automatic annotation (unreviewed entries).

Member: ribonucleoside-diphosphate reductase (EC 1.17.4.1). Genes: EDC14_101217 (A0A4R1RTD2)
  a 2'-deoxyribonucleoside 5'-diphosphate + [thioredoxin]-disulfide + H2O = a ribonucleoside 5'-diphosphate + [thioredoxin]-dithiol [RHEA:23252]
